# Nucleotide metabolism > purines > ribonucleotide (RN) anabolism > aminoimidazole RN carboxylase

Organism: Panicum hallii
Source: MapMan bin assignment (PLAZA 5.0)

Genes assigned to this bin (1):
- Pahal.5G511400

Identifier: 6.1.1.6
Parent bin: Nucleotide metabolism > purines > ribonucleotide (RN) anabolism
